Pag.B01G003457.4.v3.1
Organism: Populus alba x Populus glandulosa

Receptors in cell-cell communication lists:
1. Pag.A04G001987.1.v3.1: listed by PlantPhoneDB; from orthologs
2. Pag.A04G001987.2.v3.1: listed by PlantPhoneDB; from orthologs
3. Pag.A10G001074.1.v3.1: listed by PlantPhoneDB; from orthologs
4. Pag.A10G002376.2.v3.1: listed by PlantPhoneDB; from orthologs
5. Pag.B04G001938.1.v3.1: listed by PlantPhoneDB; from orthologs
6. Pag.B04G001938.2.v3.1: listed by PlantPhoneDB; from orthologs
7. Pag.B04G001938.3.v3.1: listed by PlantPhoneDB; from orthologs
8. Pag.B10G002144.3.v3.1: listed by PlantPhoneDB; from orthologs